Organism: Enterovibrio nigricans DSM 22720. Proteins placed by automatic annotation (unreviewed entries).

Sub-pathway: glycine from L-serine
Step 1 of 1: glycine hydroxymethyltransferase (EC 2.1.2.1). Genes: glyA (SAMN02745132_00622, A0A1T4U2X0)
  (6R)-5,10-methylene-5,6,7,8-tetrahydrofolate + glycine + H2O = (6S)-5,6,7,8-tetrahydrofolate + L-serine [RHEA:15481]

Pathway: glycine biosynthesis (amino-acid biosynthesis) in Enterovibrio nigricans DSM 22720.
